Organism: Streptomyces xinghaiensis. Proteins placed by automatic annotation (unreviewed entries).

Sub-pathway: (4-hydroxyphenyl)pyruvate from prephenate (NAD(+) route)
Step 1 of 1: prephenate dehydrogenase (EC 1.3.1.12). Genes: SFRA_009795 (A0A3R7I8R6)
  prephenate + NAD(+) = 3-(4-hydroxyphenyl)pyruvate + CO2 + NADH [RHEA:13869]

Pathway: L-tyrosine biosynthesis (amino-acid biosynthesis) in Streptomyces xinghaiensis.
